Hexose metabolism in Thermotoga neapolitana DSM 4359

Class: Carbohydrate metabolism. Proteins placed by automatic annotation (unreviewed entries).

Member: aldose 1-epimerase (EC 5.1.3.3). Genes: CTN_0402 (B9KC32)
  alpha-D-glucose = beta-D-glucose [RHEA:10264]
